Arginine and proline metabolism in Labrenzia alexandrii DFL 11
Subsystem of EMBL GEMs Labrenzia alexandrii DFL 11, a genome-scale metabolic model of Labrenzia alexandrii DFL 11. It holds 41 reactions and 42 genes.
The model file names no subsystems; reactions are grouped by the subsystem or pathway that their identifiers have in BiGG, VMH, KEGG or MetaCyc, so a group may be only a fragment of its pathway.

1. Acetylornithine deacetylase (ACODA), EC 3.5.1.16
   N2-Acetyl-L-ornithine + H2O -> Acetate + Ornithine  (cytosol)
   Genes: WP_008193665.1

2. Ornithine carbamoyltransferase (OCBT), EC 2.1.3.3
   Carbamoyl phosphate + Ornithine <-> L-Citrulline + H+ + Phosphate  (cytosol)
   Genes: WP_008196528.1

3. Argininosuccinate synthase (ARGSS), EC 6.3.4.5
   L-Aspartate + ATP + L-Citrulline -> AMP + N(omega)-(L-Arginino)succinate + H+ + Diphosphate  (cytosol)
   Genes: WP_008189240.1

4. Argininosuccinate lyase (ARGSL), EC 4.3.2.1
   N(omega)-(L-Arginino)succinate <-> L-Arginine + Fumarate  (cytosol)
   Genes: WP_008190438.1

5. L Arginine pyruvate transaminase (ARUH), EC 2.6.1.84
   L-Arginine + Pyruvate <-> L-Alanine + 2-Oxoarginine  (cytosol)
   Genes: WP_008191431.1

6. Oxoarginine decarboxylase (OARGDC), EC 4.1.1.75
   H+ + 2-Oxoarginine -> CO2 + 4-Guanidinobutanal  (cytosol)
   Genes: WP_040452381.1

7. 4 Guanidinobutanoate (GDBTALDH), EC 1.2.1.54
   H2O + NAD+ + 4-Guanidinobutanal -> 2 H+ + NADH + 4 Guanidinobutanoate  (cytosol)
   Genes: WP_008196315.1

8. 4-Guanidinobutanoate amidinohydrolase (GUDBUTNAH), EC 3.5.3.7
   H2O + 4 Guanidinobutanoate -> 4-Aminobutanoate + Urea  (cytosol)
   Genes: WP_050776124.1

9. Arginine succinyltransferase (AST), EC 2.3.1.109
   L-Arginine + Succinyl-CoA -> CoA + H+ + N2-Succinyl-L-arginine  (cytosol)

10. Succinylarginine dihydrolase (SADH), EC 3.5.3.23
   2 H+ + 2 H2O + N2-Succinyl-L-arginine -> CO2 + 2 Ammonium + N2-Succinyl-L-ornithine  (cytosol)
   Genes: WP_008195439.1

11. Succinylornithine transaminase (SOTA), EC 2.6.1.81
   2-Oxoglutarate + N2-Succinyl-L-ornithine -> L-Glutamate + N2-Succinyl-L-glutamate 5-semialdehyde  (cytosol)
   Genes: WP_008195439.1

12. N-acetylglutamate synthase (ACGS), EC 2.3.1.1
   Acetyl-CoA + L-Glutamate -> N-Acetyl-L-glutamate + CoA + H+  (cytosol)
   Genes: WP_008193833.1 or WP_040451054.1

13. Acetylglutamate kinase (ACGK), EC 2.7.2.8
   N-Acetyl-L-glutamate + ATP -> N-Acetyl-L-glutamyl 5-phosphate + ADP  (cytosol)
   Genes: WP_040451449.1

14. N-acetyl-g-glutamyl-phosphate reductase (AGPR), EC 1.2.1.38
   N-Acetyl-L-glutamate 5-semialdehyde + NADP+ + Phosphate <-> N-Acetyl-L-glutamyl 5-phosphate + H+ + NADPH  (cytosol)
   Genes: WP_008188858.1

15. Acetylornithine transaminase (ACOTA), EC 2.6.1.11
   N2-Acetyl-L-ornithine + 2-Oxoglutarate <-> N-Acetyl-L-glutamate 5-semialdehyde + L-Glutamate  (cytosol)
   Genes: WP_008195439.1

16. N-acetylornithine deacetylase (NACODA)
   N-Acetyl-L-glutamate 5-semialdehyde + H2O -> Acetate + L-Glutamate 5-semialdehyde  (cytosol)
   Genes: WP_008193665.1

17. L-glutamate 5-semialdehyde dehydratase (spontaneous) (G5SADs)
   L-Glutamate 5-semialdehyde -> 1-Pyrroline-5-carboxylate + H+ + H2O  (cytosol)
   Genes: none (spontaneous)

18. 1-pyrroline-5-carboxylate dehydrogenase (P5CD), EC 1.5.1.12
   1-Pyrroline-5-carboxylate + 2 H2O + NAD+ -> L-Glutamate + H+ + NADH  (cytosol)
   Genes: WP_008192532.1

19. Glutamate 5-kinase (GLU5K), EC 2.7.2.11
   ATP + L-Glutamate -> ADP + L-Glutamate 5-phosphate  (cytosol)
   Genes: WP_040451373.1

20. Glutamate-5-semialdehyde dehydrogenase (G5SD), EC 1.2.1.41
   L-Glutamate 5-phosphate + H+ + NADPH -> L-Glutamate 5-semialdehyde + NADP+ + Phosphate  (cytosol)
   Genes: WP_008195335.1

21. 2-keto-4-methylthiobutyrate transamination (UNK3), EC 2.6.1.5, 2.6.1.57
   L-Glutamate + 2-keto-4-methylthiobutyrate -> 2-Oxoglutarate + L-Methionine  (cytosol)
   Genes: WP_008189665.1

22. Ornithine transaminase (ORNTA), EC 2.6.1.13
   2-Oxoglutarate + Ornithine -> L-Glutamate + L-Glutamate 5-semialdehyde  (cytosol)
   Genes: WP_008195439.1

23. Putrescine Transaminase (PTRCTA), EC 2.6.1.82
   2-Oxoglutarate + Putrescine -> 4-Aminobutanal + L-Glutamate  (cytosol)

24. Aminobutyraldehyde dehydrogenase (ABUTD), EC 1.2.1.3
   4-Aminobutanal + H2O + NAD+ -> 4-Aminobutanoate + 2 H+ + NADH  (cytosol)
   Genes: WP_008192541.1

25. Pyrroline-5-carboxylate reductase (P5CR), EC 1.5.1.2
   1-Pyrroline-5-carboxylate + 2 H+ + NADPH -> NADP+ + L-Proline  (cytosol)
   Genes: WP_008193075.1

26. Proline dehydrogenase (PROD2), EC 1.5.99.8
   FAD + L-Proline -> 1-Pyrroline-5-carboxylate + FADH2 + H+  (cytosol)
   Genes: WP_008192532.1

27. Succinylglutamic semialdehyde dehydrogenase (SGSAD), EC 1.2.1.71
   H2O + NAD+ + N2-Succinyl-L-glutamate 5-semialdehyde -> 2 H+ + NADH + N2-Succinyl-L-glutamate  (cytosol)

28. Succinylglutamate desuccinylase (SGDS), EC 3.5.1.96
   H2O + N2-Succinyl-L-glutamate -> L-Glutamate + Succinate  (cytosol)

29. Ornithine cyclodeaminase (ORNCD), EC 4.3.1.12
   Ornithine -> Ammonium + L-Proline  (cytosol)
   Genes: WP_008190865.1 or WP_008194951.1 or WP_008196581.1

30. Ornithine Decarboxylase (ORNDC), EC 4.1.1.17
   H+ + Ornithine -> CO2 + Putrescine  (cytosol)
   Genes: WP_008193218.1 or WP_008193984.1

31. Spermidine synthase (SPMS), EC 2.5.1.16
   S-Adenosylmethioninamine + Putrescine -> 5-Methylthioadenosine + H+ + Spermidine  (cytosol)
   Genes: WP_008190061.1 or WP_008195015.1

32. 5  methylthioadenosine phosphorylase (MTAP), EC 2.4.2.28
   5-Methylthioadenosine + Phosphate -> Adenine + 5-Methylthio-5-deoxy-D-ribose 1-phosphate  (cytosol)
   Genes: WP_008196901.1

33. 5-methylthioribose-1-phosphate isomerase (MTRI), EC 5.3.1.23
   5-Methylthio-5-deoxy-D-ribose 1-phosphate <-> 5-Methylthio-5-deoxy-D-ribulose 1-phosphate  (cytosol)
   Genes: WP_008194882.1 or WP_040450909.1

34. 5-Methylthio-5-deoxy-D-ribulose 1-phosphate dehydratase (MDRPD), EC 4.2.1.109
   5-Methylthio-5-deoxy-D-ribulose 1-phosphate -> H2O + 2,3-diketo-5-methylthio-1-phosphopentane  (cytosol)

35. 2,3-diketo-5-methylthio-1-phosphopentane degradation reaction (DKMPPD3)
   3 H2O + 2 NAD+ + 2,3-diketo-5-methylthio-1-phosphopentane -> Formate + 4 H+ + 2 NADH + Phosphate + 2-keto-4-methylthiobutyrate  (cytosol)

36. Adenosylmethionine decarboxylase (ADMDC), EC 4.1.1.50
   S-Adenosyl-L-methionine + H+ -> S-Adenosylmethioninamine + CO2  (cytosol)
   Genes: WP_008196110.1

37. Agmatinase (AGMT), EC 3.5.3.11
   Agmatine + H2O -> Putrescine + Urea  (cytosol)
   Genes: WP_008190426.1 or WP_008192603.1

38. Aminopeptidase (pro-gly) (AMPTASEPG)
   H2O + L-Prolinylglycine -> Glycine + L-Proline  (cytosol)
   Genes: WP_008192706.1 or WP_008197112.1 or WP_040453300.1

39. Carbamoyl-phosphate synthase (glutamine-hydrolysing) (CBPS), EC 6.3.5.5
   2 ATP + L-Glutamine + H2O + Bicarbonate -> 2 ADP + Carbamoyl phosphate + L-Glutamate + 2 H+ + Phosphate  (cytosol)
   Genes: WP_008191207.1 or WP_040452386.1 or (WP_008191207.1 and WP_040452386.1)

40. Succinate-semialdehyde dehydrogenase (NAD) (SSALx), EC 1.2.1.24
   H2O + NAD+ + Succinic semialdehyde -> 2 H+ + NADH + Succinate  (cytosol)
   Genes: WP_008194247.1 or WP_008195804.1 or WP_008197263.1 or WP_040450661.1

41. Succinate-semialdehyde dehydrogenase (NADP) (SSALy), EC 1.2.1.79
   H2O + NADP+ + Succinic semialdehyde -> 2 H+ + NADPH + Succinate  (cytosol)
   Genes: WP_008189826.1 or WP_008194247.1 or WP_008195804.1 or WP_040450661.1

Genes: WP_008192541.1, WP_040451449.1, WP_008193833.1, WP_040451054.1, WP_008193665.1, WP_008195439.1, WP_008196110.1, WP_008190426.1, WP_008192603.1, WP_008188858.1, WP_008192706.1, WP_008197112.1, WP_040453300.1, WP_008190438.1, WP_008189240.1, WP_008191431.1, WP_008191207.1, WP_040452386.1, WP_008195335.1, WP_008196315.1, WP_040451373.1, WP_050776124.1, WP_008196901.1, WP_008194882.1, WP_040450909.1, WP_040452381.1, WP_008196528.1, WP_008190865.1, WP_008194951.1, WP_008196581.1, WP_008193218.1, WP_008193984.1, WP_008192532.1, WP_008193075.1, WP_008190061.1, WP_008195015.1, WP_008194247.1, WP_008195804.1, WP_008197263.1, WP_040450661.1, WP_008189826.1, WP_008189665.1